# Puccinia striiformis f. sp. tritici PST-130 (Pucst1)

Carbohydrate-active enzymes of this genome, by CAZy family (JGI protein ids).
Taxonomy ID: 875184
Lineage: cellular organisms; Eukaryota; Opisthokonta; Fungi; Dikarya; Basidiomycota; Pucciniomycotina; Pucciniomycetes; Pucciniales; Pucciniaceae; Puccinia; Puccinia striiformis; Puccinia striiformis f. sp. tritici
PMID: 21909385
Glycoside Hydrolases (GH) in 216 proteins; GlycosylTransferases (GT) in 111 proteins; Polysaccharide Lyases (PL) in 7 proteins; Carbohydrate Esterases (CE) in 34 proteins; Auxiliary Activitys (AA) in 45 proteins; Carbohydrate-Binding Modules (CBM) in 18 proteins

GH2
  504528
  504421
  493299
  504420
  493582
GH3
  496178
  496179
GH5
  502532
  501987
  499283
  494999
  487457
  503658
  490140
  499386
  500833
  488197
  495945
  499385
  490798
  491553
  492712
  489930
  493339
  492352
  501270
  501858
  488400
  501508
  488196
  502803
  499950
  501085
  499850
  499804
  501960
  499388
  502802
  503030
  493371
  497842
  501933
  499387
GH7
  502444
  502330
  502445
  497329
  495034
  491398
  494975
  503239
GH10
  500736
  498973
  503482
  500678
GH12
  496374
  498683
GH13
  493603
  491754
  504588
  492328
  494766
GH13+GT5
  499692
GH15
  493680
  501896
  501268
GH16
  494363
  499709
  504523
  491263
  491041
  490709
  491264
  504098
  497255
  504525
  499009
  499708
GH17
  493006
  488344
  493705
  493008
  488343
GH18
  502894
  493182
  502898
  497094
  500528
  493933
  499629
  492197
  492761
  503464
  499098
  489463
  497775
  493217
  495860
  492015
GH18+GH18
  501894
GH20
  494317
  494357
  489586
GH23
  492826
GH26
  493491
  495612
  490032
  499529
  501017
  503201
  498725
  500068
  499346
  486785
GH27
  504629
  488417
  501819
  500964
  491912
  497237
  487475
  491913
  495091
  488422
  494995
GH28
  499476
  499477
GH31
  498562
  488853
  498563
  486838
  489054
GH32
  496229
  497592
GH35
  500410
GH36
  487999
  491802
  496693
GH37
  499156
  490286
  491003
GH38
  499797
  497972
  499798
  497973
  499799
  499796
  499800
GH43+CBM32
  502718
  493701
  501971
GH45
  502360
GH47
  502115
  490100
  498754
  493907
  503735
  499302
  501892
  501603
  490290
  489889
  498755
  501587
  488739
  490101
  504371
  493388
  501588
  487350
  497376
GH63
  490452
GH65
  500959
GH71
  493252
  493251
  494897
  500566
  487414
  491816
  493457
  490085
  492138
  494898
GH72+CBM43
  499374
GH76
  489944
  487902
  491230
  488018
  491873
  495403
GH79
  491064
  492250
  504555
  487715
  504554
  498712
GH81
  493176
GH85
  498561
GH125
  495055
  495054
GH131
  492548
GH133
  496967
  494365
GH152
  493752
  493753
GHnc
  502910
  489868
  501883
  487156
  494450
  502292
  504204
  503183
  490612
  492723
GT1
  489775
  488345
  491800
  498067
  503028
  494902
  496196
  495704
  492490
  499881
  493877
  490895
  499882
  494323
  498076
  496731
  498077
GT2
  500729
  501292
  489867
  499006
  492642
  490615
  499073
  487380
  493411
  499072
  498579
  503476
  501220
  503348
  487246
  501946
  491519
  504424
  502200
  488083
GT3
  499942
  495905
GT4
  500170
  503844
  490242
  493646
  501986
GT5
  500889
GT10
  493352
  497271
GT15
  503695
  503694
GT20
  504134
GT21
  487162
  497463
GT22
  488301
  502190
  499276
  488128
  492240
GT24
  498662
GT25
  498546
GT31
  499271
  499808
  488036
  492999
  491293
  502187
GT32
  501129
  491053
  502212
  496798
GT33
  500579
GT39
  495562
  489199
  489814
  500908
  495561
  493690
  500524
GT41
  487150
GT43
  496556
  500784
GT48
  503448
  488528
GT49
  492745
GT50
  498275
  495064
GT57
  487011
  491084
  504407
GT58
  502638
GT59
  500124
  500123
GT66
  498166
  487646
GT69
  500049
  504004
GT71
  500891
GT76
  500851
  504627
GT90
  495506
  498175
  489364
  490011
  488434
  487189
  487500
  500728
GT139
  493759
  503029
GTnc
  498550
  497593
PL1
  499277
  504319
  504318
  499278
PL14
  500975
PL35
  489626
  499631
CE4
  496694
  498667
  497157
  493159
  499760
  488991
  493545
  489293
  498668
  497659
  499500
  501567
  496160
  492533
  499535
  499534
  501631
  497515
CE5
  500190
  496214
  495338
  504475
  501165
  495339
  488327
  500721
  504468
  502561
CE8
  498232
  500689
  496040
  503215
  498231
  497509
AA1
  498393
  486762
  501847
  498392
  499085
  489178
  490574
  499699
  503059
  490477
  499166
  499698
  494554
  490403
AA2
  491291
  504538
AA3
  489717
  489998
  496739
  489742
  489743
  502221
  503738
  503511
  495092
  490683
  494059
  495269
  489745
  490682
  493589
  502222
  495268
AA5
  493853
  498142
  502951
  490916
  496680
AA6
  499168
AA7
  488687
  488685
AA9
  495321
  498864
  486899
  497489
CBM12
  493269
CBM21
  488961
CBM35
  495090
  493503
CBM48
  488465
  502170
CBM48+GH13
  499522
CBM63
  496873
  488348
  503267
  498516
  499094
  491270
  490862